Organism: Cucumis sativus
Source: MapMan bin assignment (MapMan store resource 536)

Genes assigned to this bin (1):
- csav3_6g013510

MapMan bin: Protein translocation > chloroplast > inner envelope TIC translocation system > AAA-ATPase motor complex > FtsH12-FtsHi subcomplex > component FtsH12
Identifier: 23.1.3.4.1.1
Parent bin: Protein translocation > chloroplast > inner envelope TIC translocation system > AAA-ATPase motor complex > FtsH12-FtsHi subcomplex
